Cell cycle organisation > cell cycle control > cyclin-dependent regulation > cyclin activities > cyclin (CYCT)
Sequoiadendron giganteum, MapMan bin assignment (PLAZA 5.0)

Identifier: 13.1.1.1.9
Parent bin: Cell cycle organisation > cell cycle control > cyclin-dependent regulation > cyclin activities

Genes assigned to this bin (6):
SEGI_36439 SEGI_18832 SEGI_31332 SEGI_13658 SEGI_06482 SEGI_02797
